Organism: Avicennia marina
Source: MapMan bin assignment (PLAZA 5.0)

Genes assigned to this bin (5):
MSTRG.17182, MSTRG.27180, MSTRG.8808, MSTRG.17179, MSTRG.20744

MapMan bin: Protein biosynthesis > ribosome biogenesis > small ribosomal subunit (SSU) > SSU proteome > component RPS13
Identifier: 17.1.3.1.14
Parent bin: Protein biosynthesis > ribosome biogenesis > small ribosomal subunit (SSU) > SSU proteome
